RNA processing > organelle machinery > RNA modification > C-to-U RNA editing > RNA editing co-factor (WTG1)
Olea europaea, MapMan bin assignment (PLAZA 5.0)

Identifier: 16.11.3.3.5
Parent bin: RNA processing > organelle machinery > RNA modification > C-to-U RNA editing

Genes assigned to this bin (1):
- Oeu010695.1
